Organism: Rattus norvegicus (translated from human by orthology)
Evidence: text mining, prediction, high-throughput screens or automatic expansion of pathway diagrams; not curated as such by hand

Text-mined or predicted regulation:
1. E2f4 regulates transcription of [this gene product] [HTRIdb, PAZAR, DoRothEA confidence D; PMID 17531812]
2. Transcription factors without a cited paper, each regulates transcription of [this gene product]: A0A8I5ZMQ8, Esr1, Ets1, Gata2, Gata3, Hnf4a, Tfap2c [PAZAR, DoRothEA confidence D]; Elk1 [ARACNe-GTEx, JASPAR, ReMap, DoRothEA confidence B]; Nr3c1 [ENCODE-proximal]; Snapc4 [ReMap, DoRothEA confidence D]

Target: Psmd12
Identifier: Q5XIC6